KEGG_PLEIOTROPIC_REGULATOR_1
Populus trichocarpa, PlantGSEA

pleiotropic regulator 1

Genes (1):
Potri.010G012800
